Organism: Pleomassaria siparia CBS 279.74. Proteins placed by automatic annotation (unreviewed entries).

Other members. Genes: K504DRAFT_417356 (A0A6G1JTG8), K504DRAFT_391372 (A0A6G1JUZ5), K504DRAFT_389200 (A0A6G1JWY5), K504DRAFT_459832 (A0A6G1JYQ4), K504DRAFT_484507 (A0A6G1JYX3), K504DRAFT_448464 (A0A6G1K0R6), K504DRAFT_459640 (A0A6G1K1L3), K504DRAFT_410800 (A0A6G1K3Q7), K504DRAFT_458377 (A0A6G1K4S5), K504DRAFT_533850 (A0A6G1K9B4), K504DRAFT_467260 (A0A6G1K9I4), K504DRAFT_403843 (A0A6G1KE21), K504DRAFT_424952 (A0A6G1KLZ9), K504DRAFT_18091 (A0A6G1KR89), K504DRAFT_497080 (A0A6G1KRM7), K504DRAFT_497491 (A0A6G1KSL3)

Pathway: glycosylphosphatidylinositol-anchor biosynthesis (glycolipid biosynthesis) in Pleomassaria siparia CBS 279.74.
